Arginine and proline metabolism in Dictyoglomus thermophilum H 6 12 H 6 12 ATCC 35947
Subsystem of EMBL GEMs Dictyoglomus thermophilum H 6 12 H 6 12 ATCC 35947, a genome-scale metabolic model of Dictyoglomus thermophilum H 6 12 H 6 12 ATCC 35947. It holds 24 reactions and 24 genes.
The model file names no subsystems; reactions are grouped by the subsystem or pathway that their identifiers have in BiGG, VMH, KEGG or MetaCyc, so a group may be only a fragment of its pathway.

1. Acetylornithine deacetylase, EC 3.5.1.16
   N2-Acetyl-L-ornithine + H2O => Acetate + Ornithine  (cytosol)

2. Ornithine carbamoyltransferase, EC 2.1.3.3
   Carbamoyl phosphate + Ornithine <=> L-Citrulline + H+ + Phosphate  (cytosol)
   Genes: WP_012548657.1

3. Argininosuccinate synthase, EC 6.3.4.5
   L-Aspartate + ATP + L-Citrulline => AMP + N(omega)-(L-Arginino)succinate + H+ + Diphosphate  (cytosol)
   Genes: WP_012548326.1 or WP_012548794.1

4. Argininosuccinate lyase, EC 4.3.2.1
   N(omega)-(L-Arginino)succinate <=> L-Arginine + Fumarate  (cytosol)
   Genes: WP_012547422.1

5. Arginine decarboxylase, EC 4.1.1.19
   L-Arginine + H+ => Agmatine + CO2  (cytosol)

6. Agmatinase, EC 3.5.3.11
   Agmatine + H2O => Putrescine + Urea  (cytosol)
   Genes: WP_012547330.1

7. Spermidine synthase, EC 2.5.1.16
   S-Adenosylmethioninamine + Putrescine => 5-Methylthioadenosine + H+ + Spermidine  (cytosol)
   Genes: WP_012546901.1 or WP_012547113.1

8. 5  methylthioadenosine phosphorylase, EC 2.4.2.28
   5-Methylthioadenosine + Phosphate => Adenine + 5-Methylthio-5-deoxy-D-ribose 1-phosphate  (cytosol)
   Genes: WP_012547609.1

9. 5-methylthioribose-1-phosphate isomerase, EC 5.3.1.23
   5-Methylthio-5-deoxy-D-ribose 1-phosphate <=> 5-Methylthio-5-deoxy-D-ribulose 1-phosphate  (cytosol)
   Genes: WP_012547114.1

10. 5-Methylthio-5-deoxy-D-ribulose 1-phosphate dehydratase, EC 4.2.1.109
   5-Methylthio-5-deoxy-D-ribulose 1-phosphate => H2O + 2,3-diketo-5-methylthio-1-phosphopentane  (cytosol)

11. 2,3-diketo-5-methylthio-1-phosphopentane degradation reaction
   H2O + O2 + 2,3-diketo-5-methylthio-1-phosphopentane => Formate + 2 H+ + Phosphate + 2-keto-4-methylthiobutyrate  (cytosol)

12. 2-keto-4-methylthiobutyrate transamination, EC 2.6.1.5, 2.6.1.57
   L-Glutamate + 2-keto-4-methylthiobutyrate => 2-Oxoglutarate + L-Methionine  (cytosol)
   Genes: WP_012547302.1

13. Acetylornithine transaminase, EC 2.6.1.11
   N2-Acetyl-L-ornithine + 2-Oxoglutarate <=> N-Acetyl-L-glutamate 5-semialdehyde + L-Glutamate  (cytosol)
   Genes: WP_012546933.1

14. N-acetyl-g-glutamyl-phosphate reductase, EC 1.2.1.38
   N-Acetyl-L-glutamate 5-semialdehyde + NADP+ + Phosphate <=> N-Acetyl-L-glutamyl 5-phosphate + H+ + NADPH  (cytosol)
   Genes: WP_012547520.1

15. N-acetylglutamate synthase, EC 2.3.1.1
   Acetyl-CoA + L-Glutamate => N-Acetyl-L-glutamate + CoA + H+  (cytosol)
   Genes: WP_012546965.1 or WP_012548599.1

16. Acetylglutamate kinase, EC 2.7.2.8
   N-Acetyl-L-glutamate + ATP => N-Acetyl-L-glutamyl 5-phosphate + ADP  (cytosol)
   Genes: WP_012547270.1

17. Glutamate 5-kinase, EC 2.7.2.11
   ATP + L-Glutamate => ADP + L-Glutamate 5-phosphate  (cytosol)
   Genes: WP_012548246.1

18. Glutamate-5-semialdehyde dehydrogenase, EC 1.2.1.41
   L-Glutamate 5-phosphate + H+ + NADPH => L-Glutamate 5-semialdehyde + NADP+ + Phosphate  (cytosol)
   Genes: WP_012547831.1

19. L-glutamate 5-semialdehyde dehydratase (spontaneous)
   L-Glutamate 5-semialdehyde => 1-Pyrroline-5-carboxylate + H+ + H2O  (cytosol)
   Genes: none (spontaneous)

20. Pyrroline-5-carboxylate reductase, EC 1.5.1.2
   1-Pyrroline-5-carboxylate + 2 H+ + NADPH => NADP+ + L-Proline  (cytosol)
   Genes: WP_012547585.1 or WP_012547798.1 or WP_049751894.1

21. Pyrroline-5-carboxylate reductase(nadh), EC 1.5.99.8
   1-Pyrroline-5-carboxylate + 2 H+ + NADH => NAD+ + L-Proline  (cytosol)
   Genes: WP_012547798.1 or WP_049751894.1

22. Ornithine transaminase, EC 2.6.1.13
   2-Oxoglutarate + Ornithine => L-Glutamate + L-Glutamate 5-semialdehyde  (cytosol)
   Genes: WP_012546933.1

23. Adenosylmethionine decarboxylase, EC 4.1.1.50
   S-Adenosyl-L-methionine + H+ => S-Adenosylmethioninamine + CO2  (cytosol)
   Genes: WP_012547791.1 or WP_012547984.1

24. Carbamoyl-phosphate synthase (glutamine-hydrolysing), EC 6.3.5.5
   2 ATP + L-Glutamine + H2O + Bicarbonate => 2 ADP + Carbamoyl phosphate + L-Glutamate + 2 H+ + Phosphate  (cytosol)
   Genes: WP_012546963.1 and WP_012548124.1